LPS core biosynthesis in Aurantimonas endophytica

Class: Bacterial outer membrane biogenesis. Proteins placed by automatic annotation (unreviewed entries).

Member: lipid IVA 3-deoxy-D-manno-octulosonic acid transferase (EC 2.4.99.12). Genes: GGR03_001954 (A0A7W6HCU6)
  lipid IVA (E. coli) + CMP-3-deoxy-beta-D-manno-octulosonate = alpha-Kdo-(2->6)-lipid IVA (E. coli) + CMP + H(+) [RHEA:28066]
